UDP-alpha-D-glucuronate biosynthesis in Chitinophaga niabensis

Class: Nucleotide-sugar biosynthesis. Proteins placed by automatic annotation (unreviewed entries).

Sub-pathway: UDP-alpha-D-glucuronate from UDP-alpha-D-glucose
Step 1 of 1: UDP-glucose 6-dehydrogenase (EC 1.1.1.22). Genes: SAMN04488055_3225 (A0A1N6H7R0)
  UDP-alpha-D-glucose + 2 NAD(+) + H2O = UDP-alpha-D-glucuronate + 2 NADH + 3 H(+) [RHEA:23596]
